# Valine, leucine and isoleucine degradation - Frankia casuarinae
KEGG pathway fra00280
Organism: Frankia casuarinae (Prokaryotes > Bacteria > Actinomycetota > Frankia)
Genes are placed on KEGG's reference pathway by orthology. The organism may not use every step.
Class: Metabolism > Amino acid metabolism

Propanoyl-CoA metabolism, propanoyl-CoA => succinyl-CoA (module M00741, complete in this genome)
1. Propanoyl-CoA => (S)-Methylmalonyl-CoA. ATP + Propanoyl-CoA + HCO3- <=> ADP + Orthophosphate + (S)-Methylmalonyl-CoA (R01859, EC 6.4.1.3). Catalysed by acetyl-CoA/propionyl-CoA/long-chain acyl-CoA carboxylase, biotin carboxylase, biotin carboxyl carrier protein: Francci3_0698; acetyl-CoA/propionyl-CoA carboxylase carboxyl transferase subunit: Francci3_3485; propionyl-CoA/long-chain acyl-CoA carboxylase carboxyl transferase subunit: Francci3_0700.
2. (S)-Methylmalonyl-CoA <=> (R)-Methylmalonyl-CoA. (R)-Methylmalonyl-CoA <=> (S)-Methylmalonyl-CoA (R02765, EC 5.1.99.1). Catalysed by methylmalonyl-CoA/ethylmalonyl-CoA epimerase: Francci3_2781.
3. (R)-Methylmalonyl-CoA <=> Succinyl-CoA (R00833, EC 5.4.99.2). Catalysed by methylmalonyl-CoA mutase: Francci3_3005, Francci3_3006.

Leucine degradation, leucine => acetoacetate + acetyl-CoA (module M00036, partly present)
1. L-Leucine <=> 4-Methyl-2-oxopentanoate. L-Leucine + 2-Oxoglutarate <=> 4-Methyl-2-oxopentanoate + L-Glutamate (R01090, EC 2.6.1.42). Catalysed by branched-chain amino acid aminotransferase: Francci3_3631.
2. 4-Methyl-2-oxopentanoate + Enzyme N6-(lipoyl)lysine => [Dihydrolipoyllysine-residue (2-methylpropanoyl)transferase] S-(3-methylbutanoyl)dihydrolipoyllysine. 4-Methyl-2-oxopentanoate + Thiamin diphosphate <=> 3-Methyl-1-hydroxybutyl-ThPP + CO2 (R07601, EC 1.2.4.4). Catalysed by 2-oxoisovalerate dehydrogenase E1 component subunit alpha: Francci3_0058, Francci3_2488, Francci3_2785; 2-oxoisovalerate dehydrogenase E1 component subunit beta: Francci3_2487, Francci3_0057. Then: 3-Methyl-1-hydroxybutyl-ThPP + Enzyme N6-(lipoyl)lysine <=> [Dihydrolipoyllysine-residue (2-methylpropanoyl)transferase] S-(3-methylbutanoyl)dihydrolipoyllysine + Thiamin diphosphate (R07602, EC 1.2.4.4). Catalysed by 2-oxoisovalerate dehydrogenase E1 component subunit alpha: Francci3_0058, Francci3_2488, Francci3_2785; 2-oxoisovalerate dehydrogenase E1 component subunit beta: Francci3_2487, Francci3_0057.
3. [Dihydrolipoyllysine-residue (2-methylpropanoyl)transferase] S-(3-methylbutanoyl)dihydrolipoyllysine => 3-Methylbutanoyl-CoA + Enzyme N6-(dihydrolipoyl)lysine. 3-Methylbutanoyl-CoA + Enzyme N6-(dihydrolipoyl)lysine <=> CoA + [Dihydrolipoyllysine-residue (2-methylpropanoyl)transferase] S-(3-methylbutanoyl)dihydrolipoyllysine (R04097, EC 2.3.1.168). Catalysed by 2-oxoisovalerate dehydrogenase E2 component (dihydrolipoyl transacylase): Francci3_0056, Francci3_2486.
4. Enzyme N6-(dihydrolipoyl)lysine => Enzyme N6-(lipoyl)lysine. Enzyme N6-(dihydrolipoyl)lysine + NAD+ <=> Enzyme N6-(lipoyl)lysine + NADH + H+ (R07618, EC 1.8.1.4). Catalysed by dihydrolipoyl dehydrogenase: Francci3_3134.
5. From the product of step 3: 3-Methylbutanoyl-CoA => 3-Methylcrotonyl-CoA. 3-Methylbutanoyl-CoA + FAD <=> 3-Methylcrotonyl-CoA + FADH2 (R04095, EC 1.3.8.7). Catalysed by acyl-CoA dehydrogenase: Francci3_3276.
6. 3-Methylcrotonyl-CoA => 3-Methylglutaconyl-CoA. ATP + 3-Methylcrotonyl-CoA + HCO3- <=> ADP + Orthophosphate + 3-Methylglutaconyl-CoA (R04138, EC 6.4.1.4). Catalysed by 3-methylcrotonyl-CoA carboxylase alpha subunit: Francci3_1528; 3-methylcrotonyl-CoA carboxylase beta subunit: Francci3_1527.
7. 3-Methylglutaconyl-CoA <=> (S)-3-Hydroxy-3-methylglutaryl-CoA. Reaction R02085. No gene is listed for this step.
8. (S)-3-Hydroxy-3-methylglutaryl-CoA => Acetoacetate. Reaction R01360. No gene is listed for this step.

Further reactions
  3-Methyl-2-oxobutanoic acid + Thiamin diphosphate => 2-Methyl-1-hydroxypropyl-ThPP. 3-Methyl-2-oxobutanoic acid + Thiamin diphosphate <=> 2-Methyl-1-hydroxypropyl-ThPP + CO2 (R07599, EC 1.2.4.4). Catalysed by 2-oxoisovalerate dehydrogenase E1 component subunit alpha: Francci3_0058, Francci3_2488, Francci3_2785; 2-oxoisovalerate dehydrogenase E1 component subunit beta: Francci3_2487, Francci3_0057.
  2-Methyl-1-hydroxypropyl-ThPP + Enzyme N6-(lipoyl)lysine <=> [Dihydrolipoyllysine-residue (2-methylpropanoyl)transferase] S-(2-methylpropanoyl)dihydrolipoyllysine + Thiamin diphosphate (R07600, EC 1.2.4.4). Catalysed by 2-oxoisovalerate dehydrogenase E1 component subunit alpha: Francci3_0058, Francci3_2488, Francci3_2785; 2-oxoisovalerate dehydrogenase E1 component subunit beta: Francci3_2487, Francci3_0057.
  (S)-3-Methyl-2-oxopentanoic acid + Thiamin diphosphate => 2-Methyl-1-hydroxybutyl-ThPP. (S)-3-Methyl-2-oxopentanoic acid + Thiamin diphosphate <=> 2-Methyl-1-hydroxybutyl-ThPP + CO2 (R07603, EC 1.2.4.4). Catalysed by 2-oxoisovalerate dehydrogenase E1 component subunit alpha: Francci3_0058, Francci3_2488, Francci3_2785; 2-oxoisovalerate dehydrogenase E1 component subunit beta: Francci3_2487, Francci3_0057.
  Enzyme N6-(lipoyl)lysine + 2-Methyl-1-hydroxybutyl-ThPP => [Dihydrolipoyllysine-residue (2-methylpropanoyl)transferase] S-(2-methylbutanoyl)dihydrolipoyllysine + Thiamin diphosphate. 2-Methyl-1-hydroxybutyl-ThPP + Enzyme N6-(lipoyl)lysine <=> [Dihydrolipoyllysine-residue (2-methylpropanoyl)transferase] S-(2-methylbutanoyl)dihydrolipoyllysine + Thiamin diphosphate (R07604, EC 1.2.4.4). Catalysed by 2-oxoisovalerate dehydrogenase E1 component subunit alpha: Francci3_0058, Francci3_2488, Francci3_2785; 2-oxoisovalerate dehydrogenase E1 component subunit beta: Francci3_2487, Francci3_0057.
  [Dihydrolipoyllysine-residue (2-methylpropanoyl)transferase] S-(2-methylbutanoyl)dihydrolipoyllysine => (S)-2-Methylbutanoyl-CoA + Enzyme N6-(dihydrolipoyl)lysine. (S)-2-Methylbutanoyl-CoA + Enzyme N6-(dihydrolipoyl)lysine <=> CoA + [Dihydrolipoyllysine-residue (2-methylpropanoyl)transferase] S-(2-methylbutanoyl)dihydrolipoyllysine (R03174, EC 2.3.1.168). Catalysed by 2-oxoisovalerate dehydrogenase E2 component (dihydrolipoyl transacylase): Francci3_0056, Francci3_2486.
  (S)-2-Methylbutanoyl-CoA => 2-Methylbut-2-enoyl-CoA. (S)-2-Methylbutanoyl-CoA + Acceptor <=> 2-Methylbut-2-enoyl-CoA + Reduced acceptor (R03172, EC 1.3.8.5, 1.3.8.7). Catalysed by acyl-CoA dehydrogenase: Francci3_3276; short-chain 2-methylacyl-CoA dehydrogenase: Francci3_2247.
  2-Methylacetoacetyl-CoA => Propanoyl-CoA + Acetyl-CoA. Propanoyl-CoA + Acetyl-CoA <=> CoA + 2-Methylacetoacetyl-CoA (R00927, EC 2.3.1.16). Catalysed by acetyl-CoA acyltransferase: Francci3_1330, Francci3_2997.
  Acetyl-CoA <=> Acetoacetyl-CoA. 2 Acetyl-CoA <=> CoA + Acetoacetyl-CoA (R00238, EC 2.3.1.16, 2.3.1.9). Catalysed by acetyl-CoA C-acetyltransferase: Francci3_4451, Francci3_3687, Francci3_2244, Francci3_2502; acetyl-CoA acyltransferase: Francci3_1330, Francci3_2997.
  [Dihydrolipoyllysine-residue (2-methylpropanoyl)transferase] S-(2-methylpropanoyl)dihydrolipoyllysine => 2-Methylpropanoyl-CoA + Enzyme N6-(dihydrolipoyl)lysine. 2-Methylpropanoyl-CoA + Enzyme N6-(dihydrolipoyl)lysine <=> CoA + [Dihydrolipoyllysine-residue (2-methylpropanoyl)transferase] S-(2-methylpropanoyl)dihydrolipoyllysine (R02662, EC 2.3.1.168). Catalysed by 2-oxoisovalerate dehydrogenase E2 component (dihydrolipoyl transacylase): Francci3_0056, Francci3_2486.
  2-Methylpropanoyl-CoA => 2-Methylprop-2-enoyl-CoA. 2-Methylpropanoyl-CoA + Acceptor <=> 2-Methylprop-2-enoyl-CoA + Reduced acceptor (R02661, EC 1.3.8.5, 1.3.8.7). Catalysed by acyl-CoA dehydrogenase: Francci3_3276; short-chain 2-methylacyl-CoA dehydrogenase: Francci3_2247.
  (S)-3-Hydroxyisobutyrate <=> (S)-Methylmalonate semialdehyde. (S)-3-Hydroxyisobutyrate + NAD+ <=> (S)-Methylmalonate semialdehyde + NADH + H+ (R05066, EC 1.1.1.31). Catalysed by 3-hydroxyisobutyrate dehydrogenase: Francci3_0803.
  Acetoacetate <=> Acetoacetyl-CoA. Succinyl-CoA + Acetoacetate <=> Succinate + Acetoacetyl-CoA (R00410, EC 2.8.3.5). Catalysed by 3-oxoacid CoA-transferase subunit A: Francci3_2504; 3-oxoacid CoA-transferase subunit B: Francci3_2503.
  Acetoacetate => Acetoacetyl-CoA. ATP + Acetoacetate + CoA <=> AMP + Diphosphate + Acetoacetyl-CoA (R01357, EC 6.2.1.16). Catalysed by acetoacetyl-CoA synthetase: Francci3_3504.
  L-Valine <=> 3-Methyl-2-oxobutanoic acid. L-Valine + 2-Oxoglutarate <=> 3-Methyl-2-oxobutanoic acid + L-Glutamate (R01214, EC 2.6.1.42). Catalysed by branched-chain amino acid aminotransferase: Francci3_3631.
  L-Valine <=> 3-Methyl-2-oxobutanoic acid. L-Valine + H2O + NAD+ <=> 3-Methyl-2-oxobutanoic acid + Ammonia + NADH + H+ (R01434, EC 1.4.1.23). Catalysed by valine dehydrogenase (NAD+): Francci3_0097.
  L-Isoleucine <=> (S)-3-Methyl-2-oxopentanoic acid. L-Isoleucine + 2-Oxoglutarate <=> (S)-3-Methyl-2-oxopentanoic acid + L-Glutamate (R02199, EC 2.6.1.42). Catalysed by branched-chain amino acid aminotransferase: Francci3_3631.
  L-3-Aminoisobutanoate <=> (S)-Methylmalonate semialdehyde. L-3-Aminoisobutanoate + 2-Oxoglutarate <=> (S)-Methylmalonate semialdehyde + L-Glutamate (R04188, EC 2.6.1.22). Catalysed by 4-aminobutyrate aminotransferase / (S)-3-amino-2-methylpropionate transaminase / 5-aminovalerate transaminase: Francci3_3824.

Modules complete in this genome
  Propanoyl-CoA metabolism, propanoyl-CoA => succinyl-CoA (M00741)
